Transport in unclassified Faecalibacterium (metagenomic species pangenome msp_1846)
Subsystem of Gut microbiome atlas model msp_1846, a genome-scale metabolic model of unclassified Faecalibacterium (metagenomic species pangenome msp_1846). It holds 144 reactions.
The model file names no subsystems; reactions are grouped by the subsystem or pathway that their identifiers have in BiGG, VMH, KEGG or MetaCyc, so a group may be only a fragment of its pathway.

- Cl- [boundary] <=> Cl- [cytosol]. t_Cl, no gene assigned.
- Sulfate [boundary] <=> Sulfate [cytosol]. t_Sulfate, no gene assigned.
- Cu2+ [boundary] <=> Cu2+ [cytosol]. t_Cu2+, no gene assigned.
- Mg [boundary] <=> Mg [cytosol]. t_Mg, no gene assigned.
- Ca2+ [boundary] <=> Ca2+ [cytosol]. t_Ca2+, no gene assigned.
- NH3 [boundary] <=> NH3 [cytosol]. t_NH3, no gene assigned.
- H2O [boundary] <=> H2O [cytosol]. t_H2O, no gene assigned.
- Biomass [boundary] <=> Biomass [cytosol]. t_Biomass, no gene assigned.
- D-Lactate [boundary] <=> D-Lactate [cytosol]. t_D-Lactate, no gene assigned.
- Formate [boundary] <=> Formate [cytosol]. t_Formate, no gene assigned.
- H2 [boundary] <=> H2 [cytosol]. t_H2, no gene assigned.
- Phosphate [boundary] <=> Phosphate [cytosol]. t_Phosphate, no gene assigned.
- O2 [boundary] <=> O2 [cytosol]. t_O2, no gene assigned.
- D-Glucose [boundary] <=> D-Glucose [cytosol]. t_D-Glucose, no gene assigned.
- CO2 [boundary] <=> CO2 [cytosol]. t_CO2, no gene assigned.
- Acetate [boundary] <=> Acetate [cytosol]. t_Acetate, no gene assigned.
- Succinate [boundary] <=> Succinate [cytosol]. t_Succinate, no gene assigned.
- H2S [boundary] <=> H2S [cytosol]. t_H2S, no gene assigned.
- Fe2+ [boundary] <=> Fe2+ [cytosol]. t_Fe2, no gene assigned.
- fe3 [boundary] <=> fe3 [cytosol]. t_fe3, no gene assigned.
- Acetaldehyde [boundary] <=> Acetaldehyde [cytosol]. t_Acetaldehyde, no gene assigned.
- Adenosine [boundary] <=> Adenosine [cytosol]. t_Adenosine, no gene assigned.
- AMP [boundary] <=> AMP [cytosol]. t_AMP, no gene assigned.
- Amylotriose [boundary] <=> Amylotriose [cytosol]. t_Amylotriose, no gene assigned.
- BIOT [boundary] <=> BIOT [cytosol]. t_BIOT, no gene assigned.
- Choline [boundary] <=> Choline [cytosol]. t_Choline, no gene assigned.
- Cytidine [boundary] <=> Cytidine [cytosol]. t_Cytidine, no gene assigned.
- Cytosine [boundary] <=> Cytosine [cytosol]. t_Cytosine, no gene assigned.
- D-Alanine [boundary] <=> D-Alanine [cytosol]. t_DAlanine, no gene assigned.
- Deoxyadenosine [boundary] <=> Deoxyadenosine [cytosol]. t_Deoxyadenosine, no gene assigned.
- Deoxycytidine [boundary] <=> Deoxycytidine [cytosol]. t_Deoxycytidine, no gene assigned.
- Deoxyguanosine [boundary] <=> Deoxyguanosine [cytosol]. t_Deoxyguanosine, no gene assigned.
- Deoxyinosine [boundary] <=> Deoxyinosine [cytosol]. t_Deoxyinosine, no gene assigned.
- Deoxyuridine [boundary] <=> Deoxyuridine [cytosol]. t_Deoxyuridine, no gene assigned.
- D-Ribose [boundary] <=> D-Ribose [cytosol]. t_DRibose, no gene assigned.
- D-Serine [boundary] <=> D-Serine [cytosol]. t_DSerine, no gene assigned.
- Glycerol [boundary] <=> Glycerol [cytosol]. t_Glycerol, no gene assigned.
- GSH [boundary] <=> GSH [cytosol]. t_GSH, no gene assigned.
- Guanine [boundary] <=> Guanine [cytosol]. t_Guanine, no gene assigned.
- H2S2O3 [boundary] <=> H2S2O3 [cytosol]. t_H2S2O3, no gene assigned.
- Heme [boundary] <=> Heme [cytosol]. t_Heme, no gene assigned.
- Homocysteine [boundary] <=> Homocysteine [cytosol]. t_Homocysteine, no gene assigned.
- HYXN [boundary] <=> HYXN [cytosol]. t_HYXN, no gene assigned.
- Inosine [boundary] <=> Inosine [cytosol]. t_Inosine, no gene assigned.
- LACT [boundary] <=> LACT [cytosol]. t_LACT, no gene assigned.
- L-Alanine [boundary] <=> L-Alanine [cytosol]. t_LAlanine, no gene assigned.
- L-Arginine [boundary] <=> L-Arginine [cytosol]. t_LArginine, no gene assigned.
- L-Asparagine [boundary] <=> L-Asparagine [cytosol]. t_LAsparagine, no gene assigned.
- L-Aspartate [boundary] <=> L-Aspartate [cytosol]. t_LAspartate, no gene assigned.
- L-Cysteine [boundary] <=> L-Cysteine [cytosol]. t_LCysteine, no gene assigned.
- L-Glutamate [boundary] <=> L-Glutamate [cytosol]. t_LGlutamate, no gene assigned.
- L-Glutamine [boundary] <=> L-Glutamine [cytosol]. t_LGlutamine, no gene assigned.
- L-Histidine [boundary] <=> L-Histidine [cytosol]. t_LHistidine, no gene assigned.
- L-Inositol [boundary] <=> L-Inositol [cytosol]. t_LInositol, no gene assigned.
- L-Isoleucine [boundary] <=> L-Isoleucine [cytosol]. t_LIsoleucine, no gene assigned.
- L-Leucine [boundary] <=> L-Leucine [cytosol]. t_LLeucine, no gene assigned.
- L-Lysine [boundary] <=> L-Lysine [cytosol]. t_LLysine, no gene assigned.
- L-Methionine [boundary] <=> L-Methionine [cytosol]. t_LMethionine, no gene assigned.
- L-Phenylalanine [boundary] <=> L-Phenylalanine [cytosol]. t_LPhenylalanine, no gene assigned.
- L-Threonine [boundary] <=> L-Threonine [cytosol]. t_LThreonine, no gene assigned.
- L-Tryptophan [boundary] <=> L-Tryptophan [cytosol]. t_LTryptophan, no gene assigned.
- L-Tyrosine [boundary] <=> L-Tyrosine [cytosol]. t_LTyrosine, no gene assigned.
- L-Valine [boundary] <=> L-Valine [cytosol]. t_LValine, no gene assigned.
- Maltose [boundary] <=> Maltose [cytosol]. t_Maltose, no gene assigned.
- Niacin [boundary] <=> Niacin [cytosol]. t_Niacin, no gene assigned.
- Ornithine [boundary] <=> Ornithine [cytosol]. t_Ornithine, no gene assigned.
- PPi [boundary] <=> PPi [cytosol]. t_PPi, no gene assigned.
- Pyridoxol [boundary] <=> Pyridoxol [cytosol]. t_Pyridoxol, no gene assigned.
- XAN [boundary] <=> XAN [cytosol]. t_XAN, no gene assigned.
- 5'-Deoxyadenosine [boundary] <=> 5'-Deoxyadenosine [cytosol]. t_5Deoxyadenosine, no gene assigned.
- Acetoacetate [boundary] <=> Acetoacetate [cytosol]. t_Acetoacetate, no gene assigned.
- Calomide [boundary] <=> Calomide [cytosol]. t_Calomide, no gene assigned.
- Cbl [boundary] <=> Cbl [cytosol]. t_Cbl, no gene assigned.
- Citrate [boundary] <=> Citrate [cytosol]. t_Citrate, no gene assigned.
- Cys-Gly [boundary] <=> Cys-Gly [cytosol]. t_CysGly, no gene assigned.
- Glycine [boundary] <=> Glycine [cytosol]. t_Glycine, no gene assigned.
- Glycolaldehyde [boundary] <=> Glycolaldehyde [cytosol]. t_Glycolaldehyde, no gene assigned.
- L-Proline [boundary] <=> L-Proline [cytosol]. t_LProline, no gene assigned.
- Maltohexaose [boundary] <=> Maltohexaose [cytosol]. t_Maltohexaose, no gene assigned.
- Methanol [boundary] <=> Methanol [cytosol]. t_Methanol, no gene assigned.
- N-Acetyl-D-glucosamine [boundary] <=> N-Acetyl-D-glucosamine [cytosol]. t_NAcetylDglucosamine, no gene assigned.
- PM [boundary] <=> PM [cytosol]. t_PM, no gene assigned.
- Putrescine [boundary] <=> Putrescine [cytosol]. t_Putrescine, no gene assigned.
- Pyridoxal [boundary] <=> Pyridoxal [cytosol]. t_Pyridoxal, no gene assigned.
- Riboflavin [boundary] <=> Riboflavin [cytosol]. t_Riboflavin, no gene assigned.
- Salicin [boundary] <=> Salicin [cytosol]. t_Salicin, no gene assigned.
- Sorbitol [boundary] <=> Sorbitol [cytosol]. t_Sorbitol, no gene assigned.
- Spermidine [boundary] <=> Spermidine [cytosol]. t_Spermidine, no gene assigned.
- Sucrose [boundary] <=> Sucrose [cytosol]. t_Sucrose, no gene assigned.
- Thiamin [boundary] <=> Thiamin [cytosol]. t_Thiamin, no gene assigned.
- Thymidine [boundary] <=> Thymidine [cytosol]. t_Thymidine, no gene assigned.
- TRHL [boundary] <=> TRHL [cytosol]. t_TRHL, no gene assigned.
- Uracil [boundary] <=> Uracil [cytosol]. t_Uracil, no gene assigned.
- Uridine [boundary] <=> Uridine [cytosol]. t_Uridine, no gene assigned.
- Ursin [boundary] <=> Ursin [cytosol]. t_Ursin, no gene assigned.
- Mn2+ [boundary] <=> Mn2+ [cytosol]. t_Mn2+, no gene assigned.
- Fumarate [boundary] <=> Fumarate [cytosol]. t_Fumarate, no gene assigned.
- Oxidized glutathione [boundary] <=> Oxidized glutathione [cytosol]. t_Oxidized glutathione, no gene assigned.
- Adenine [boundary] <=> Adenine [cytosol]. t_Adenine, no gene assigned.
- Nicotinamide [boundary] <=> Nicotinamide [cytosol]. t_Nicotinamide, no gene assigned.
- Co2+ [boundary] <=> Co2+ [cytosol]. t_Co2+, no gene assigned.
- D-Glutamate [boundary] <=> D-Glutamate [cytosol]. t_D-Glutamate, no gene assigned.
- Chorismate [boundary] <=> Chorismate [cytosol]. t_Chorismate, no gene assigned.
- Folate [boundary] <=> Folate [cytosol]. t_Folate, no gene assigned.
- N-Acetyl-D-mannosamine [boundary] <=> N-Acetyl-D-mannosamine [cytosol]. t_N-Acetyl-D-mannosamine, no gene assigned.
- Siroheme [boundary] <=> Siroheme [cytosol]. t_Siroheme, no gene assigned.
- Menaquinone 7 [boundary] <=> Menaquinone 7 [cytosol]. t_Menaquinone 7, no gene assigned.
- NADH [cytosol] + 5 H+ [cytosol] + Menaquinone 7 [cytosol] => NAD [cytosol] + mql7 [cytosol] + 4 H+ [extracellularC]. NADH dehydrogenase (menaquinone-7 & 4 protons) (EC 1.6.5.3), no gene assigned.
- NADH [cytosol] + 3 H+ [cytosol] + Menaquinone 7 [cytosol] => NAD [cytosol] + mql7 [cytosol] + 2 H+ [extracellularC]. NADH dehydrogenase (Menaquinone 7 & 2 protons), no gene assigned.
- 2-Demethylmenaquinone 8 [boundary] <=> 2-Demethylmenaquinone 8 [cytosol]. t_2-Demethylmenaquinone 8, no gene assigned.
- NADH [cytosol] + 2-Demethylmenaquinone 8 [cytosol] + H+ [extracellularC] => NAD [cytosol] + 2-Demethylmenaquinol 8 [cytosol]. NADH dehydrogenase (demethylmenaquinone-8 & 3 protons) (periplasm) (EC 1.6.5.3), no gene assigned.
- NADH [cytosol] + 3.8 H+ [cytosol] + 2-Demethylmenaquinone 8 [cytosol] => NAD [cytosol] + 2-Demethylmenaquinol 8 [cytosol] + 2.8 H+ [extracellularC]. NADH dehydrogenase (demethylmenaquinone-8 & 2.8 protons) (EC 1.6.5.3), no gene assigned.
- Menaquinone 8 [boundary] <=> Menaquinone 8 [cytosol]. t_Menaquinone 8, no gene assigned.
- NADH [cytosol] + 4 H+ [cytosol] + Menaquinone 8 [cytosol] => NAD [cytosol] + Menaquinol 8 [cytosol] + 3 H+ [extracellularC]. NADH dehydrogenase (menaquinone-8 & 3 protons) (periplasm) (EC 1.6.5.3), no gene assigned.
- NADH [cytosol] + 3 H+ [cytosol] + Menaquinone 8 [cytosol] => NAD [cytosol] + Menaquinol 8 [cytosol] + 2 H+ [extracellularC]. NADH dehydrogenase (menaquinone-8 & 2 protons) (EC 1.6.5.3), no gene assigned.
- Ubiquinone-8 [boundary] <=> Ubiquinone-8 [cytosol]. t_Ubiquinone-8, no gene assigned.
- 2-Oxobutyrate [boundary] <=> 2-Oxobutyrate [cytosol]. t_2-Oxobutyrate, no gene assigned.
- 3MOP [boundary] <=> 3MOP [cytosol]. t_3MOP, no gene assigned.
- Neu5Ac [boundary] <=> Neu5Ac [cytosol]. t_Neu5Ac, no gene assigned.
- Glycerol-3-phosphate [boundary] <=> Glycerol-3-phosphate [cytosol]. t_Glycerol-3-phosphate, no gene assigned.
- H+ [boundary] <=> H+ [cytosol]. t_H+, no gene assigned.
- Nicotinamide ribonucleotide [boundary] <=> Nicotinamide ribonucleotide [cytosol]. t_Nicotinamide ribonucleotide, no gene assigned.
- PAN [boundary] <=> PAN [cytosol]. t_PAN, no gene assigned.
- Pyridoxal phosphate [boundary] <=> Pyridoxal phosphate [cytosol]. t_Pyridoxal phosphate, no gene assigned.
- Zn2+ [boundary] <=> Zn2+ [cytosol]. t_Zn2+, no gene assigned.
- 1,2-Diacyl-sn-glycerol dioctadecanoyl [boundary] <=> 1,2-Diacyl-sn-glycerol dioctadecanoyl [cytosol]. t_1,2-Diacyl-sn-glycerol dioctadecanoyl, no gene assigned.
- meso-2,6-Diaminopimelate [boundary] <=> meso-2,6-Diaminopimelate [cytosol]. t_meso-2,6-Diaminopimelate, no gene assigned.
- L-Serine [boundary] <=> L-Serine [cytosol]. t_L-Serine, no gene assigned.
- D-Fructose [boundary] <=> D-Fructose [cytosol]. t_D-Fructose, no gene assigned.
- D-Mannose [boundary] <=> D-Mannose [cytosol]. t_D-Mannose, no gene assigned.
- beta D-Galactose [boundary] <=> beta D-Galactose [cytosol]. t_beta D-Galactose, no gene assigned.
- Starch [boundary] <=> Starch [cytosol]. t_Starch, no gene assigned.
- octanoate [boundary] <=> octanoate [cytosol]. t_octanoate, no gene assigned.
- Melibiose [boundary] <=> Melibiose [cytosol]. t_Melibiose, no gene assigned.
- Amylose [boundary] <=> Amylose [cytosol]. t_Amylose, no gene assigned.
- Melitose [boundary] <=> Melitose [cytosol]. t_Raffinose_Melitose, no gene assigned.
- Isovaleric acid [boundary] <=> Isovaleric acid [cytosol]. t_Isovaleric_acid, no gene assigned.
- H2O2 [boundary] <=> H2O2 [cytosol]. t_H2O2, no gene assigned.
- NADH [cytosol] + 4 H+ [cytosol] + Ubiquinone-8 [cytosol] => NAD [cytosol] + Ubiquinol-8 [cytosol] + 3 H+ [extracellularC]. NADH dehydrogenase (ubiquinone-8 & 3 protons) (periplasm) (EC 1.6.5.3), no gene assigned.
- QH2 [cytosol] => Q [cytosol] + 2 H+ [extracellularC]. NADH:ubiquinone oxidoreductase (EC 1.6.5.3, 1.6.99.3), no gene assigned.
- NADH [cytosol] + 5 H+ [cytosol] + Ubiquinone-8 [cytosol] => NAD [cytosol] + Ubiquinol-8 [cytosol] + 4 H+ [extracellularC]. NADH dehydrogenase (ubiquinone-8 & 4 protons) (EC 1.6.5.3), no gene assigned.
- NADH [cytosol] + 5 H+ [cytosol] + methylmenaquinone 7 [cytosol] => NAD [cytosol] + methymenaquinol 7 [cytosol] + 4 H+ [extracellularC]. NADH dehydrogenase (methylmenaquinone-7 & 4 protons) (EC 1.6.5.3), no gene assigned.
- NADH [cytosol] + 4.5 H+ [cytosol] + Ubiquinone-8 [cytosol] => NAD [cytosol] + Ubiquinol-8 [cytosol] + 3.5 H+ [extracellularC]. NADH dehydrogenase (ubiquinone-8 & 3.5 protons) (EC 1.6.5.3), no gene assigned.
- Sulfite [boundary] <=> Sulfite [cytosol]. t_Sulfite, no gene assigned.